Gut microbiome atlas model msp_1314: Methane metabolism
Organism: unclassified Clostridiales 1 (metagenomic species pangenome msp_1314)
5 reactions.
The model file names no subsystems; reactions are grouped by the subsystem or pathway that their identifiers have in BiGG, VMH, KEGG or MetaCyc, so a group may be only a fragment of its pathway.

- ATP + D-fructose-6-phosphate → ADP + D-fructose-1,6-bisphosphate in the cytosol. ATP:D-fructose-6-phosphate 1-phosphotransferase (EC 2.7.1.11), no gene assigned.
- D-fructose-1,6-bisphosphate ⇌ Glycerone-phosphate + Glyceraldehyde3-phosphate in the cytosol. D-Fructose-1,6-bisphosphate D-glyceraldehyde-3-phosphate-lyase (EC 4.1.2.13), no gene assigned.
- H2O + CO + Oxidizedferredoxin ⇌ CO2 + 3 H+ + Reducedferredoxin in the cytosol. carbon-monoxide,water:ferredoxin oxidoreductase (EC 1.2.7.4), no gene assigned.
- H2O + Formylmethanofuran ⇌ Formate + Methanofuran in the cytosol. rxn07849 (EC 1.2.99.5), no gene assigned.
- NADP + Formate → NADPH + CO2 in the cytosol. Formate:NADP+ oxidoreductase (EC 1.2.1.43), no gene assigned.